A KEGG organism pathway
Organism: Stakelama saccharophila (Prokaryotes > Bacteria > Alphaproteobacteria > Stakelama)
Projected from a reference pathway through KEGG orthologs, so not all of it need apply to this organism.
Only part of this genome's gene assignments is listed here.

Reactions
- GDP-mannose => GDP-4-dehydro-6-deoxy-D-mannose. GDP-mannose <=> GDP-4-dehydro-6-deoxy-D-mannose + H2O (R00888, EC 4.2.1.47). Catalysed by GDPmannose 4,6-dehydratase: gmd (RPR59_00535).
- D-Fructose => D-Fructose 6-phosphate. ATP + D-Fructose <=> ADP + D-Fructose 6-phosphate (R00760, EC 2.7.1.4). Catalysed by fructokinase: RPR59_10570.
- D-Fructose 1,6-bisphosphate => D-Fructose 6-phosphate. D-Fructose 1,6-bisphosphate + H2O <=> D-Fructose 6-phosphate + Orthophosphate (R00762, EC 3.1.3.11). Catalysed by fructose-1,6-bisphosphatase II / sedoheptulose-1,7-bisphosphatase: glpX (RPR59_02910).
- D-Glyceraldehyde 3-phosphate <=> Glycerone phosphate (R01015, EC 5.3.1.1). Catalysed by triosephosphate isomerase (TIM): tpiA (RPR59_08855).
- L-Rhamnofuranose => L-Rhamnono-1,4-lactone. L-Rhamnofuranose + NAD+ <=> L-Rhamnono-1,4-lactone + NADH + H+ (R03942, EC 1.1.1.173). Catalysed by L-rhamnose 1-dehydrogenase: RPR59_02250.
- L-Rhamnonate => 2-Dehydro-3-deoxy-L-rhamnonate. L-Rhamnonate <=> 2-Dehydro-3-deoxy-L-rhamnonate + H2O (R03774, EC 4.2.1.90). Catalysed by L-rhamnonate dehydratase: rhmD (RPR59_02175).
- D-Allose 6-phosphate <=> D-Allulose 6-phosphate (R09030, EC 5.3.1.6). Catalysed by ribose 5-phosphate isomerase B: rpiB (RPR59_05580).
- L-Rhamnose => L-Rhamnono-1,4-lactone. L-Rhamnose + NADP+ <=> L-Rhamnono-1,4-lactone + NADPH + H+ (R10788, EC 1.1.1.377, 1.1.1.378). Catalysed by L-rhamnose 1-dehydrogenase: RPR59_02250.
- L-Rhamnose => L-Rhamnono-1,4-lactone. L-Rhamnose + NAD+ <=> L-Rhamnono-1,4-lactone + NADH + H+ (R10995, EC 1.1.1.378). Catalysed by L-rhamnose 1-dehydrogenase: RPR59_02250.

Name of this pathway: Fructose and mannose metabolism - Stakelama saccharophila
KEGG pathway ssaa00051
Class: Metabolism > Carbohydrate metabolism
